Pathway: Protein processing in endoplasmic reticulum - Paraburkholderia tropica
KEGG pathway ptro04141
Organism: Paraburkholderia tropica (Prokaryotes > Bacteria > Betaproteobacteria > Paraburkholderia)
Derived from the reference map by orthology, which does not show that the pathway is active here.
Only part of this genome's gene assignments is listed here.
Class: Genetic Information Processing > Folding, sorting and degradation

## Genes
htpG (G5S35_04225): molecular chaperone HtpG [K04079]
G5S35_15555: Hsp20/alpha crystallin family protein [K13993]
G5S35_16705: Hsp20/alpha crystallin family protein [K13993]
G5S35_36915: Hsp20/alpha crystallin family protein [K13993]
G5S35_36920: Hsp20/alpha crystallin family protein [K13993]
G5S35_36950: Hsp20/alpha crystallin family protein [K13993]
G5S35_38770: Hsp20/alpha crystallin family protein [K13993]
G5S35_38775: Hsp20/alpha crystallin family protein [K13993]
G5S35_38805: Hsp20/alpha crystallin family protein [K13993]
